# Cellular respiration > tricarboxylic acid cycle > succinate dehydrogenase complex > components > membrane-anchor component SDH3

Organism: Lactuca sativa
Source: MapMan bin assignment (PLAZA 5.0)

Genes assigned to this bin (1):
- Lsat_1_v5_gn_9_5500

Identifier: 2.3.6.1.3
Parent bin: Cellular respiration > tricarboxylic acid cycle > succinate dehydrogenase complex > components
